GMP biosynthesis in Brachyspira hyodysenteriae ATCC 27164

Class: Purine metabolism. Proteins placed by automatic annotation (unreviewed entries).

Sub-pathway: GMP from XMP (L-Gln route)
Step 1 of 1: GMP synthase (glutamine-hydrolyzing) (EC 6.3.5.2). Genes: guaA (BHYOB78_03375, A0A3B6VQP4)
  XMP + L-glutamine + ATP + H2O = GMP + L-glutamate + AMP + diphosphate + 2 H(+) [RHEA:11680]
